MapMan bin: Coenzyme metabolism > phylloquinone biosynthesis > 2-succinylbenzoate:CoA ligase *(MenE)
Species: Solanum tuberosum
Database: MapMan bin assignment (Mercator4 v7, UniTato)
Identifier: 7.16.4
Parent bin: Coenzyme metabolism > phylloquinone biosynthesis

Genes assigned to this bin (1):
- Soltu.DM.02G012920
